Cholesterol biosynthesis 1 (Bloch pathway) in Ictalurus punctatus
Subsystem of 7998 (GEMsforTrophicLevels), a genome-scale metabolic model of Ictalurus punctatus. It holds 27 reactions and 20 genes.

reaction | equation | compartment | EC | gene rule | PMID
HMR_1440 | 2 H+ + HMG-CoA + 2 NADPH => (R)-mevalonate + CoA + 2 NADP+ | cytosol | 1.1.1.34 | ENSIPUG00000014685 or ENSIPUG00000018368 | 10698924, 11108725, 12454262, 3745272, 3883347
HMR_1445 | (R)-mevalonate + ATP => (R)-5-phosphomevalonate + ADP + H+ | cytosol | 2.7.1.36 | ENSIPUG00000003127 | 1377680, 14730012, 11108725, 11111075, 12121718, 17180682, 7904598
HMR_1448 | (R)-5-diphosphomevalonate + ADP <=> (R)-5-phosphomevalonate + ATP | cytosol | 2.7.4.2 | ENSIPUG00000003760 | 16519518, 14729858, 10191291, 11108725, 12121718, 17180682, 8663599
HMR_1454 | isopentenyl-pPP => dimethylallyl-PP | cytosol | 5.3.3.2 | ENSIPUG00000000855 | 8806705, 11108725, 12121718, 17180682
HMR_1465: Farnesyl-Diphosphate:Farnesyl-Diphosphate Farnesyltransferase | PPi + presqualene-PP <=> 2 farnesyl-PP | cytosol | 2.5.1.21 | ENSIPUG00000007144 | 10896663, 11108725, 1527001, 17180682, 7864626, 8509416
HMR_1467: Presqualene-Diphosphate Diphosphate-Lyase (Reducing, Squalene-Forming) | H+ + NADPH + presqualene-PP => NADP+ + PPi + squalene | cytosol | 2.5.1.21 | ENSIPUG00000007144 | 10896663, 10449533, 1527001, 7864626, 8509416
HMR_1470 | H+ + NADPH + O2 + squalene => H2O + NADP+ + squalene 2,3-oxide | cytosol | 1.14.13.132 | ENSIPUG00000022573 | 10666321, 10484604, 11108725, 7946524, 8993542
HMR_1473 | squalene 2,3-oxide => lanosterol | cytosol | 5.4.99.7 | ENSIPUG00000009276 | 8593458, 5918048, 10484604, 11108725, 7639730, 7946524, 8993542
HMR_1477: Sterol 14Alpha-Demethylase | H+ + lanosterol + NADPH + O2 => 4,4-dimethyl-14alpha-hydroxymethyl-5alpha-cholesta-8,24-dien-3beta-ol + H2O + NADP+ | cytosol | 1.14.13.70 | ENSIPUG00000022896 | -
HMR_1478: Sterol 14Alpha-Demethylase | 4,4-dimethyl-14alpha-hydroxymethyl-5alpha-cholesta-8,24-dien-3beta-ol + H+ + NADPH + O2 => 4,4-dimethyl-14alpha-formyl-5alpha-cholesta-8,24-dien-3beta-ol + 2 H2O + NADP+ | cytosol | 1.14.13.70 | ENSIPUG00000022896 | -
HMR_1479: Sterol 14Alpha-Demethylase | 4,4-dimethyl-14alpha-formyl-5alpha-cholesta-8,24-dien-3beta-ol + NADPH + O2 => 4,4-dimethyl-5alpha-cholesta-8,14,24-trien-3beta-ol + formate + H2O + NADP+ | cytosol | 1.14.13.70 | ENSIPUG00000022896 | 11111101
HMR_1484 | 4,4-dimethyl-5alpha-cholesta-8,14,24-trien-3beta-ol + H+ + NADPH => 14-demethyllanosterol + NADP+ | cytosol | 1.3.1.70 | ENSIPUG00000017507 or ENSIPUG00000023866 | 16784888, 11969204, 7946524
HMR_1490: Methylsterol Monooxygenase | 14-demethyllanosterol + H+ + NADPH + O2 => 4alpha-hydroxymethyl-4beta-methyl-5alpha-cholesta-8,24-dien-3beta-ol + H2O + NADP+ | cytosol | 1.14.13.72 | ENSIPUG00000002734 or ENSIPUG00000019151 | -
HMR_1493: Methylsterol Monooxygenase | 4alpha-hydroxymethyl-4beta-methyl-5alpha-cholesta-8,24-dien-3beta-ol + H+ + NADPH + O2 => 4alpha-formyl-4beta-methyl-5alpha-cholesta-8,24-dien-3beta-ol + 2 H2O + NADP+ | cytosol | 1.14.13.72 | ENSIPUG00000002734 or ENSIPUG00000019151 | -
HMR_1494: Methylsterol Monooxygenase | 4alpha-formyl-4beta-methyl-5alpha-cholesta-8,24-dien-3beta-ol + H+ + NADPH + O2 => 4alpha-carboxy-4beta-methyl-5alpha-cholesta-8,24-dien-3beta-ol + H2O + NADP+ | cytosol | 1.14.13.72 | ENSIPUG00000002734 or ENSIPUG00000019151 | -
HMR_1495: 3Beta-Hydroxysteroid-4Alpha-Carboxylate 3-Dehydrogenase (Decarboxylating) | 4alpha-carboxy-4beta-methyl-5alpha-cholesta-8,24-dien-3beta-ol + NADP+ => 3-keto-4-methylzymosterol + CO2 + H+ + NADPH | cytosol | 1.1.1.170 | ENSIPUG00000016585 or ENSIPUG00000017446 | 10369263, 11969204, 12837764, 14506130, 7946524
HMR_1500: 3Beta-Hydroxysteroid 3-Dehydrogenase | 3-keto-4-methylzymosterol + 3 H+ + NADP+ <=> 4alpha-methylzymosterol + NADPH | cytosol | 1.1.1.270 | ENSIPUG00000005239 | 11969204, 10544267, 12732193, 12829805
HMR_1502: Methylsterol Monooxygenase | 4alpha-methylzymosterol + H+ + NADPH + O2 => 4alpha-hydroxymethyl-5alpha-cholesta-8,24-dien-3beta-ol + H2O + NADP+ | cytosol | 1.14.13.72 | ENSIPUG00000002734 or ENSIPUG00000019151 | -
HMR_1503: Methylsterol Monooxygenase | 4alpha-hydroxymethyl-5alpha-cholesta-8,24-dien-3beta-ol + H+ + NADPH + O2 => 4alpha-formyl-5alpha-cholesta-8,24-dien-3beta-ol + 2 H2O + NADP+ | cytosol | 1.14.13.72 | ENSIPUG00000002734 or ENSIPUG00000019151 | -
HMR_1504: Methylsterol Monooxygenase | 4alpha-formyl-5alpha-cholesta-8,24-dien-3beta-ol + H+ + NADPH + O2 => 4alpha-carboxy-5alpha-cholesta-8,24-dien-3beta-ol + H2O + NADP+ | cytosol | 1.14.13.72 | ENSIPUG00000002734 or ENSIPUG00000019151 | -
HMR_1505: 3Beta-Hydroxysteroid-4Alpha-Carboxylate 3-Dehydrogenase (Decarboxylating) | 4alpha-carboxy-5alpha-cholesta-8,24-dien-3beta-ol + NADP+ => 5alpha-cholesta-8,24-dien-3-one + CO2 + H+ + NADPH | cytosol | 1.1.1.170 | ENSIPUG00000016585 | 14506130
HMR_1509: 3Beta-Hydroxysteroid 3-Dehydrogenase | 5alpha-cholesta-8,24-dien-3-one + H+ + NADPH => NADP+ + zymosterol | cytosol | 1.1.1.270 | ENSIPUG00000005239 | 11969204
HMR_1512 | zymosterol => 5alpha-cholesta-7,24-dien-3beta-ol | cytosol | 5.3.3.5 | ENSIPUG00000013735 | 10391218, 10391219, 12133002, 2422166, 7946524
HMR_1516: HMR 1516 | 5alpha-cholesta-7,24-dien-3beta-ol + H+ + NADPH + O2 => 7-dehydrodesmosterol + 2 H2O + NADP+ | cytosol | 1.14.21.6 | ENSIPUG00000024820 | 12189593, 12812989, 11969204
HMR_1519 | 7-dehydrodesmosterol + H+ + NADPH => desmosterol + NADP+ | cytosol | 1.3.1.21 | ENSIPUG00000019766 | 9465114, 15670717, 11111101
HMR_1526 | desmosterol + H+ + NADPH => cholesterol + NADP+ | cytosol | 1.3.1.72 | ENSIPUG00000013718 | 11519011, 15670717, 7946524, 9465114
HMR_1496 | 4alpha-carboxy-4beta-methyl-5alpha-cholesta-8,24-dien-3beta-ol + NAD+ => 3-keto-4-methylzymosterol + CO2 + H+ + NADH | cytosol | 1.1.1.170 | ENSIPUG00000016585 | 14506130, 10369263, 11969204, 12837764, 7946524

Genes: ENSIPUG00000014685, ENSIPUG00000018368, ENSIPUG00000003127, ENSIPUG00000003760, ENSIPUG00000000855, ENSIPUG00000007144, ENSIPUG00000022573, ENSIPUG00000009276, ENSIPUG00000022896, ENSIPUG00000017507, ENSIPUG00000023866, ENSIPUG00000002734, ENSIPUG00000019151, ENSIPUG00000016585, ENSIPUG00000017446, ENSIPUG00000005239, ENSIPUG00000013735, ENSIPUG00000024820, ENSIPUG00000019766, ENSIPUG00000013718